Organism: Diutina rugosa. Proteins placed by automatic annotation (unreviewed entries).

Sub-pathway: chorismate from D-erythrose 4-phosphate and phosphoenolpyruvate
Step 6 of 7: 3-phosphoshikimate 1-carboxyvinyltransferase (EC 2.5.1.19); 3-dehydroquinate synthase (EC 4.2.3.4); 3-dehydroquinate dehydratase (EC 4.2.1.10); shikimate dehydrogenase (NADP(+)) (EC 1.1.1.25); shikimate kinase (EC 2.7.1.71). Genes: DIURU_003625 (A0A642UQS5)
  3-phosphoshikimate + phosphoenolpyruvate = 5-O-(1-carboxyvinyl)-3-phosphoshikimate + phosphate [RHEA:21256]
  7-phospho-2-dehydro-3-deoxy-D-arabino-heptonate = 3-dehydroquinate + phosphate [RHEA:21968]
  3-dehydroquinate = 3-dehydroshikimate + H2O [RHEA:21096]
  shikimate + NADP(+) = 3-dehydroshikimate + NADPH + H(+) [RHEA:17737]
  shikimate + ATP = 3-phosphoshikimate + ADP + H(+) [RHEA:13121]
Step 7 of 7: chorismate synthase (EC 4.2.3.5). Genes: DIURU_002642 (A0A642UTP8)
  5-O-(1-carboxyvinyl)-3-phosphoshikimate = chorismate + phosphate [RHEA:21020]

Pathway: chorismate biosynthesis (metabolic intermediate biosynthesis) in Diutina rugosa.
